Riboflavin biosynthesis in Staphylococcus simiae CCM 7213 = CCUG 51256

Class: Cofactor biosynthesis. Proteins placed by automatic annotation (unreviewed entries).

Sub-pathway: 2-hydroxy-3-oxobutyl phosphate from D-ribulose 5-phosphate
Step 1 of 1: 3,4-dihydroxy-2-butanone-4-phosphate synthase (EC 4.1.99.12); GTP cyclohydrolase II (EC 3.5.4.25). Genes: ribBA (SS7213T_07927, G5JJD2)
  D-ribulose 5-phosphate = (2S)-2-hydroxy-3-oxobutyl phosphate + formate + H(+) [RHEA:18457]
  GTP + 4 H2O = 2,5-diamino-6-hydroxy-4-(5-phosphoribosylamino)-pyrimidine + formate + 2 phosphate + 3 H(+) [RHEA:23704]

Sub-pathway: 5-amino-6-(D-ribitylamino)uracil from GTP
Step 2 of 4: diaminohydroxyphosphoribosylaminopyrimidine deaminase (EC 3.5.4.26); 5-amino-6-(5-phosphoribosylamino)uracil reductase (EC 1.1.1.193). Genes: SS7213T_07917 (G5JJD0)
  2,5-diamino-6-hydroxy-4-(5-phosphoribosylamino)-pyrimidine + H2O + H(+) = 5-amino-6-(5-phospho-D-ribosylamino)uracil + NH4(+) [RHEA:21868]
  5-amino-6-(5-phospho-D-ribitylamino)uracil + NADP(+) = 5-amino-6-(5-phospho-D-ribosylamino)uracil + NADPH + H(+) [RHEA:17845]

Sub-pathway: riboflavin from 2-hydroxy-3-oxobutyl phosphate and 5-amino-6-(D-ribitylamino)uracil
Step 1 of 2: 6,7-dimethyl-8-ribityllumazine synthase (EC 2.5.1.78). Genes: ribH (SS7213T_07932, G5JJD3)
  (2S)-2-hydroxy-3-oxobutyl phosphate + 5-amino-6-(D-ribitylamino)uracil = 6,7-dimethyl-8-(1-D-ribityl)lumazine + phosphate + 2 H2O + H(+) [RHEA:26152]
